Organism: Segatella copri. Proteins placed by automatic annotation (unreviewed entries).

Sub-pathway: UMP from uridine
Step 1 of 1: uridine/cytidine kinase (EC 2.7.1.48). Genes: udk (F7D20_10080, A0A6A7WCT0)
  cytidine + ATP = CMP + ADP + H(+) [RHEA:24674]
  uridine + ATP = UMP + ADP + H(+) [RHEA:16825]

Pathway: UMP biosynthesis via salvage pathway (pyrimidine metabolism) in Segatella copri.
